Organism: Zea mays Ki11
Source: MaizeGDB_E2P2_Ki11 E2P2 pathway table (computationally predicted pathway/genome database)

Steps:
1. S-adenosyl-L-methionine + chloride => S-adenosyl-L-homocysteine + methyl chloride (EC 2.1.1.165)
   no enzyme is linked to this step in the database
2. S-adenosyl-L-methionine + iodide => S-adenosyl-L-homocysteine + methyl iodide (EC 2.1.1.165)
   enzyme: methyl halide transferase, encoded by Zm00030ab379480
3. S-adenosyl-L-methionine + bromide => S-adenosyl-L-homocysteine + methyl bromide (EC 2.1.1.165)
   no enzyme is linked to this step in the database
   follows step 1

Genes (1): Zm00030ab379480

Pathway name: methylhalides biosynthesis (plants)

Identifier: PWY-6730
Synonyms: biogenesis of methylhalides (plants)
Pathway class: Other Biosynthesis
Evidence in the reference record: computational

Summary (from the reference record of this pathway):
In recent years the destruction of the ozone layer due to the action of halogen radicals and its negative effects on earth has occupied scientific and popular imagination. Methyl halides from biogenic emissions are the main transporters of halogen radicals from the atmosphere to stratosphere. Of the halides, methyl chloride is the most abundant and is released from specific fungi and plants and by the burning of biomass. methyl bromide, which was extensively used as a soil fumigant and is known to strongly deplete stratospheric ozone, has been prohibited in recent times, but is produced by some marine organisms. methyl iodide has lesser half life that methyl chloride and methyl bromide but is known to affect the formation of marine aerosol formation and cloud condensation nuclei [PMID 10508052]. The anthropogenic, marine and terrestrial biogenic sources of halides are known [PMID 11791711, 10508052], but the mechanisms of biosynthesis are poorly understood. The enzymes involved are halide ion methyltransferase (HMT) and halide/thiol methyltransferase (HTMT). Several flowering plant families are involved in the formation of methyl halides [PMID 2371563, 7721844].
